Lipid IV(A) biosynthesis in Legionella quinlivanii

Class: Glycolipid biosynthesis. Proteins placed by automatic annotation (unreviewed entries).

Sub-pathway: lipid IV(A) from (3R)-3-hydroxytetradecanoyl-[acyl-carrier-protein] and UDP-N-acetyl-alpha-D-glucosamine
Step 1 of 6: acyl-[acyl-carrier-protein]--UDP-N-acetylglucosamine O-acyltransferase (EC 2.3.1.129). Genes: lpxA (Lqui_2072, A0A0W0XU93)
  a (3R)-hydroxyacyl-[ACP] + UDP-N-acetyl-alpha-D-glucosamine = a UDP-3-O-[(3R)-3-hydroxyacyl]-N-acetyl-alpha-D-glucosamine + holo-[ACP] [RHEA:67812]
Step 2 of 6: UDP-3-O-acyl-N-acetylglucosamine deacetylase (EC 3.5.1.108). Genes: lpxC (Lqui_0151, A0A0W0Y6M6)
  a UDP-3-O-[(3R)-3-hydroxyacyl]-N-acetyl-alpha-D-glucosamine + H2O = a UDP-3-O-[(3R)-3-hydroxyacyl]-alpha-D-glucosamine + acetate [RHEA:67816]
Step 4 of 6: UDP-2,3-diacylglucosamine diphosphatase (EC 3.6.1.54). Genes: lpxH (Lqui_2219, A0A0W0XUU7)
  UDP-2-N,3-O-bis[(3R)-3-hydroxytetradecanoyl]-alpha-D-glucosamine + H2O = 2-N,3-O-bis[(3R)-3-hydroxytetradecanoyl]-alpha-D-glucosaminyl 1-phosphate + UMP + 2 H(+) [RHEA:25213]
Step 6 of 6: tetraacyldisaccharide 4'-kinase (EC 2.7.1.130). Genes: lpxK_1 (Lqui_1416, A0A0W0XZD0)
  a lipid A disaccharide + ATP = a lipid IVA + ADP + H(+) [RHEA:67840]
